Lipid A biosynthesis in Candidatus Atelocyanobacterium thalassa isolate ALOHA

Genome GCF_000025125.1 (Cyanobacteriota); 4 of 9 orthologous groups present.

- LpxA, Acyl-[acyl carrier protein]--UDP-N-acetylglucosamine O-acyltransferase (COG1043; EC 2.3.1.129): UCYN_RS00565 (WP_041487706.1, 273 aa)
  a (3R)-hydroxyacyl-[ACP] + UDP-N-acetyl-alpha-D-glucosamine = a UDP-3-O-[(3R)-3-hydroxyacyl]-N-acetyl-alpha-D-glucosamine + holo-[ACP]
- LpxC, UDP-3-O-acyl-N-acetylglucosamine deacetylase (COG0774; EC 3.5.1.108): UCYN_RS01735 (WP_012953774.1, 272 aa)
  a UDP-3-O-[(3R)-3-hydroxyacyl]-N-acetyl-alpha-D-glucosamine + H2O = a UDP-3-O-[(3R)-3-hydroxyacyl]-alpha-D-glucosamine + acetate
- LpxD, UDP-3-O-[3-hydroxymyristoyl] glucosamine N-acyltransferase (COG1044; EC 2.3.1.191): UCYN_RS01915 (WP_012953811.1, 344 aa)
  a UDP-3-O-[(3R)-3-hydroxyacyl]-alpha-D-glucosamine + a (3R)-hydroxyacyl-[ACP] = a UDP-2-N,3-O-bis[(3R)-3-hydroxyacyl]-alpha-D-glucosamine + holo-[ACP] + H(+)
- LpxB, Lipid A disaccharide synthetase (COG0763; EC 2.4.1.182): UCYN_RS00560 (WP_012953540.1, 388 aa), UCYN_RS03815 (WP_012954189.1, 419 aa)
  a lipid X + a UDP-2-N,3-O-bis[(3R)-3-hydroxyacyl]-alpha-D-glucosamine = a lipid A disaccharide + UDP + H(+)
Not found in this genome: LpxK (COG1663), KdsA (COG2877), KdsB (COG1212), KdtA (COG1519), LpxP (COG1560)
